RNA biosynthesis > transcriptional regulation > MYB  transcription factor superfamily
Saccharum spontaneum, MapMan bin assignment (PLAZA 5.0)

Identifier: 15.5.2
Parent bin: RNA biosynthesis > transcriptional regulation
Child terms with annotated genes: RNA biosynthesis > transcriptional regulation > MYB  transcription factor superfamily > transcription factor (MYB) (356); RNA biosynthesis > transcriptional regulation > MYB  transcription factor superfamily > transcription factor (MYB-related) (127); RNA biosynthesis > transcriptional regulation > MYB  transcription factor superfamily > transcription factor (GARP) (101); RNA biosynthesis > transcriptional regulation > MYB  transcription factor superfamily > transcription factor (REVEILLE) (33)

RNA biosynthesis > transcriptional regulation > MYB  transcription factor superfamily > transcription factor (MYB) (356):
Sspon.06G0023990-2C, Sspon.02G0018240-1A, Sspon.03G0015440-1P, Sspon.01G0019490-3D, Sspon.02G0015010-3P, Sspon.04G0000650-4P, Sspon.03G0036190-3D, Sspon.02G0014700-4D, Sspon.03G0024750-1A, Sspon.01G0020710-4D, Sspon.01G0028930-1P, Sspon.06G0003930-1P, Sspon.08G0024260-1P, Sspon.03G0005140-1P, Sspon.07G0019860-1P, Sspon.05G0004230-3D, Sspon.07G0019180-2B, Sspon.05G0005850-1A, Sspon.03G0013570-2B, Sspon.03G0018470-1T, Sspon.02G0000760-4D, Sspon.05G0016360-2C, Sspon.06G0005920-4D, Sspon.07G0015250-4D, Sspon.05G0036390-2D,
Sspon.04G0022610-2D, Sspon.04G0000650-1A, Sspon.03G0021720-3C, Sspon.08G0003650-1A, Sspon.03G0021720-2B, Sspon.04G0000650-2P, Sspon.02G0033720-1P, Sspon.04G0000680-3D, Sspon.01G0020710-3C, Sspon.03G0008110-1A, Sspon.04G0016420-2B, Sspon.03G0018460-2B, Sspon.01G0038470-2C, Sspon.03G0018470-1P, Sspon.06G0005900-2B, Sspon.06G0015630-2B, Sspon.03G0010460-3C, Sspon.03G0031760-2D, Sspon.05G0020540-5P, Sspon.01G0010650-2C, Sspon.02G0014700-3P, Sspon.03G0024710-1P, Sspon.02G0044620-2C, Sspon.06G0018820-1A, Sspon.02G0015020-1P,
Sspon.05G0013100-4D, Sspon.02G0014200-3D, Sspon.05G0013100-3P, Sspon.01G0008110-3D, Sspon.03G0009150-2P, Sspon.03G0018460-1A, Sspon.03G0022850-1A, Sspon.02G0015020-3C, Sspon.01G0008110-1A, Sspon.01G0038440-2D, Sspon.04G0004230-1A, Sspon.05G0036390-1C, Sspon.02G0014700-1A, Sspon.02G0015010-2P, Sspon.03G0014130-2B, Sspon.06G0008220-2D, Sspon.04G0000680-3P, Sspon.06G0015630-1A, Sspon.03G0009150-1A, Sspon.05G0023530-2D, Sspon.05G0009350-3C, Sspon.07G0019440-1T, Sspon.05G0018090-3D, Sspon.04G0011570-1A, Sspon.03G0030130-1B,
Sspon.02G0000080-2B, Sspon.04G0011570-1P, Sspon.02G0033720-3D, Sspon.01G0009150-1A, Sspon.02G0015020-2B, Sspon.05G0020540-4P, Sspon.05G0018090-1A, Sspon.03G0036190-2C, Sspon.06G0032860-1D, Sspon.06G0003930-1A, Sspon.01G0010890-2B, Sspon.03G0015440-2B, Sspon.01G0010890-1P, Sspon.04G0016420-3C, Sspon.07G0013680-2B, Sspon.01G0038440-1P, Sspon.03G0005140-1A, Sspon.06G0023990-1B, Sspon.01G0028930-2B, Sspon.07G0019440-3P, Sspon.04G0009700-3P, Sspon.04G0016420-4D, Sspon.01G0002470-2D, Sspon.05G0013770-2D, Sspon.03G0022850-3C,
Sspon.06G0005900-3C, Sspon.03G0013570-1T, Sspon.02G0014200-2B, Sspon.03G0016200-3T, Sspon.08G0012170-2P, Sspon.08G0024260-2D, Sspon.05G0020540-1P, Sspon.06G0027690-2D, Sspon.03G0018470-1A, Sspon.03G0019490-1P, Sspon.04G0016420-1P, Sspon.03G0018470-4D, Sspon.02G0032360-2B, Sspon.03G0008110-3D, Sspon.05G0013100-3C, Sspon.07G0014190-2P, Sspon.06G0021460-2D, Sspon.02G0018400-4D, Sspon.01G0010650-3D, Sspon.04G0000650-3C, Sspon.02G0027790-1A, Sspon.03G0035340-2C, Sspon.01G0027410-2C, Sspon.02G0028760-2B, Sspon.03G0035340-1B,
Sspon.06G0031730-2D, Sspon.03G0022850-1P, Sspon.03G0030130-1P, Sspon.02G0015010-3C, Sspon.01G0012110-3D, Sspon.02G0033720-2C, Sspon.06G0005920-2B, Sspon.08G0006350-1A, Sspon.05G0018090-2C, Sspon.06G0027690-1T, Sspon.05G0013100-1A, Sspon.02G0028760-1A, Sspon.07G0010070-2B, Sspon.08G0012170-1P, Sspon.02G0014700-2B, Sspon.08G0012170-1A, Sspon.02G0015010-4D, Sspon.05G0009350-1P, Sspon.02G0044740-1B, Sspon.07G0014090-1A, Sspon.01G0038440-3P, Sspon.04G0009700-2B, Sspon.02G0018400-2B, Sspon.03G0018470-3C, Sspon.04G0008290-2P,
Sspon.02G0000760-2B, Sspon.07G0019860-1T, Sspon.07G0010070-3D, Sspon.07G0019440-2P, Sspon.01G0002470-1A, Sspon.03G0036190-1B, Sspon.05G0004230-2C, Sspon.04G0021290-2B, Sspon.02G0018400-3C, Sspon.06G0031730-1C, Sspon.07G0002970-2C, Sspon.02G0015010-1A, Sspon.05G0020540-1A, Sspon.07G0014090-2B, Sspon.02G0032360-3D, Sspon.04G0009700-1P, Sspon.02G0018240-2C, Sspon.02G0014700-5P, Sspon.03G0010460-1A, Sspon.03G0036190-1P, Sspon.07G0019440-2C, Sspon.01G0039760-1P, Sspon.06G0005920-3C, Sspon.07G0017530-3C, Sspon.06G0018820-2C,
Sspon.06G0003930-4D, Sspon.05G0009350-4D, Sspon.07G0010070-1A, Sspon.03G0005140-4D, Sspon.02G0014200-1A, Sspon.03G0007910-3C, Sspon.04G0012780-2B, Sspon.01G0037750-1T, Sspon.04G0000650-1P, Sspon.02G0038080-1B, Sspon.03G0005140-3C, Sspon.02G0014700-3C, Sspon.07G0025260-2C, Sspon.07G0013680-1A, Sspon.03G0016200-3C, Sspon.01G0027300-2D, Sspon.05G0031890-1C, Sspon.05G0013100-2P, Sspon.01G0020710-2B, Sspon.04G0009700-4D, Sspon.01G0019490-1A, Sspon.04G0008290-2B, Sspon.02G0027790-3D, Sspon.02G0014700-2P, Sspon.01G0038440-1B,
Sspon.04G0000650-3P, Sspon.05G0013770-1A, Sspon.01G0039760-2C, Sspon.07G0019860-1A, Sspon.07G0015250-3C, Sspon.03G0005140-2B, Sspon.03G0016200-2T, Sspon.02G0014700-1P, Sspon.03G0019490-2B, Sspon.05G0009350-1A, Sspon.02G0028760-1T, Sspon.08G0012170-2B, Sspon.08G0024260-1B, Sspon.03G0019490-1A, Sspon.03G0021720-1P, Sspon.06G0021460-1B, Sspon.04G0000650-4D, Sspon.03G0007330-1A, Sspon.05G0009350-2B, Sspon.04G0011570-2D, Sspon.02G0015020-1A, Sspon.03G0031760-1B, Sspon.01G0010650-1P, Sspon.03G0013570-1A, Sspon.03G0008020-2D,
Sspon.02G0044740-2C, Sspon.05G0023530-1B, Sspon.02G0027790-2B, Sspon.07G0019180-1A, Sspon.02G0003090-2B, Sspon.03G0007330-1P, Sspon.06G0019220-1B, Sspon.04G0016420-1T, Sspon.05G0013100-2B, Sspon.06G0003930-3C, Sspon.03G0007910-1A, Sspon.07G0015250-1P, Sspon.06G0019220-2D, Sspon.04G0009700-2P, Sspon.04G0008290-3C, Sspon.03G0009150-1P, Sspon.03G0002620-2D, Sspon.07G0010070-1T, Sspon.04G0008290-4D, Sspon.01G0008110-2B, Sspon.03G0030130-2C, Sspon.05G0020540-3P, Sspon.05G0020540-3C, Sspon.04G0022610-1B, Sspon.03G0008020-1A,
Sspon.01G0038770-1P, Sspon.01G0019490-1P, Sspon.03G0019490-3C, Sspon.03G0018480-1A, Sspon.03G0016200-1A, Sspon.08G0006350-2C, Sspon.03G0002950-3D, Sspon.05G0016360-1A, Sspon.01G0019490-2B, Sspon.07G0015250-1A, Sspon.08G0012170-3C, Sspon.07G0019440-4P, Sspon.07G0019440-1P, Sspon.03G0031360-1B, Sspon.02G0033720-1B, Sspon.03G0018470-2B, Sspon.07G0015250-2B, Sspon.03G0009150-3D, Sspon.01G0012110-2C, Sspon.07G0014190-1A, Sspon.02G0018400-1A, Sspon.01G0038770-3D, Sspon.05G0020540-4D, Sspon.07G0019440-3D, Sspon.03G0018480-2B,
Sspon.02G0033760-1B, Sspon.03G0016200-2B, Sspon.03G0013570-3C, Sspon.02G0000760-1A, Sspon.02G0018240-3D, Sspon.08G0003650-2B, Sspon.02G0000760-3C, Sspon.06G0003930-2B, Sspon.06G0005920-1A, Sspon.02G0044620-1B, Sspon.07G0015250-2P, Sspon.04G0022610-1P, Sspon.02G0033760-2C, Sspon.06G0005900-1A, Sspon.04G0000680-1A, Sspon.01G0009150-2C, Sspon.01G0038770-2C, Sspon.01G0020710-1A, Sspon.03G0010460-2B, Sspon.04G0000650-2B, Sspon.03G0035610-2D, Sspon.03G0031360-2D, Sspon.02G0015010-1P, Sspon.04G0008290-1A, Sspon.03G0007330-2C,
Sspon.02G0056830-1D, Sspon.04G0016420-1A, Sspon.04G0000680-1P, Sspon.03G0014130-1A, Sspon.04G0008290-1P, Sspon.07G0015250-1T, Sspon.04G0021290-1A, Sspon.07G0013680-3C, Sspon.02G0015010-2B, Sspon.07G0014190-3D, Sspon.01G0010890-1A, Sspon.06G0005920-1T, Sspon.07G0014090-3C, Sspon.03G0007910-2B, Sspon.06G0008220-1A, Sspon.06G0019220-1P, Sspon.05G0031890-2D, Sspon.01G0028930-1A, Sspon.07G0014190-1P, Sspon.01G0010650-1A, Sspon.04G0012800-1A, Sspon.07G0014090-4D, Sspon.04G0012780-1A, Sspon.04G0009700-3C, Sspon.03G0016200-1T,
Sspon.02G0014200-1P, Sspon.05G0004230-1A, Sspon.04G0004230-2D, Sspon.02G0044740-3D, Sspon.07G0014190-2B, Sspon.07G0002970-1A, Sspon.08G0006350-3D, Sspon.03G0016200-4D, Sspon.04G0000680-2P, Sspon.01G0038470-3D, Sspon.01G0037750-2C, Sspon.02G0032360-1T, Sspon.03G0022850-1T, Sspon.01G0037750-1B, Sspon.03G0002620-1A, Sspon.03G0007910-4D, Sspon.01G0027410-1A, Sspon.04G0009700-1A, Sspon.07G0019440-1A, Sspon.01G0039760-1B, Sspon.02G0032360-1A, Sspon.07G0031960-2D, Sspon.03G0015440-3C, Sspon.08G0003650-3C, Sspon.02G0014700-4P,
Sspon.04G0012800-2B, Sspon.07G0033440-1C, Sspon.04G0022610-2P, Sspon.03G0024750-2B, Sspon.02G0028760-4D, Sspon.03G0009150-2B

RNA biosynthesis > transcriptional regulation > MYB  transcription factor superfamily > transcription factor (MYB-related) (127):
Sspon.01G0033450-1A, Sspon.03G0036680-3P, Sspon.01G0014260-2T, Sspon.07G0006960-4D, Sspon.06G0023980-3D, Sspon.03G0010530-1A, Sspon.07G0026550-1B, Sspon.04G0032700-1C, Sspon.06G0024060-2D, Sspon.08G0010250-1A, Sspon.03G0016530-1T, Sspon.01G0014260-1A, Sspon.08G0008750-3D, Sspon.01G0006690-1A, Sspon.08G0010240-1A, Sspon.08G0010230-1P, Sspon.01G0006440-3C, Sspon.07G0021590-2D, Sspon.07G0013450-4D, Sspon.01G0006440-2B, Sspon.07G0000510-4D, Sspon.03G0016530-2B, Sspon.03G0010530-2C, Sspon.03G0002490-2P, Sspon.08G0008750-1A,
Sspon.03G0022280-4D, Sspon.03G0036680-2P, Sspon.07G0013480-2B, Sspon.08G0010230-3C, Sspon.07G0006770-2B, Sspon.01G0014260-2C, Sspon.07G0013480-3C, Sspon.08G0010250-1T, Sspon.01G0006690-2C, Sspon.07G0021590-1P, Sspon.03G0016530-3C, Sspon.03G0010520-3D, Sspon.03G0002490-1A, Sspon.08G0023140-1B, Sspon.08G0008750-2B, Sspon.04G0005300-2B, Sspon.07G0013450-2B, Sspon.06G0023980-2C, Sspon.03G0011890-1A, Sspon.03G0002490-3C, Sspon.08G0010230-1T, Sspon.05G0000880-2C, Sspon.05G0000880-1A, Sspon.07G0021300-1B, Sspon.07G0000510-1T,
Sspon.07G0021300-2C, Sspon.04G0032700-2D, Sspon.01G0006440-4D, Sspon.02G0026590-1P, Sspon.04G0005300-1A, Sspon.07G0000510-2B, Sspon.08G0013550-1A, Sspon.08G0021340-2D, Sspon.07G0037050-1D, Sspon.07G0013390-1A, Sspon.07G0013450-1P, Sspon.07G0013450-2P, Sspon.03G0002490-2B, Sspon.03G0022670-1A, Sspon.08G0010230-4D, Sspon.07G0013450-3C, Sspon.03G0010520-3P, Sspon.01G0014260-3D, Sspon.07G0026560-2C, Sspon.08G0013550-1P, Sspon.02G0008270-2B, Sspon.02G0026590-3D, Sspon.07G0013390-4D, Sspon.03G0022280-3C, Sspon.07G0006770-1A,
Sspon.07G0000510-1A, Sspon.01G0006440-1A, Sspon.07G0021300-3D, Sspon.07G0006960-1A, Sspon.07G0013450-3P, Sspon.03G0036680-4P, Sspon.07G0026530-1B, Sspon.07G0013450-1A, Sspon.08G0010230-2B, Sspon.03G0002490-1P, Sspon.03G0022280-1A, Sspon.03G0011890-2B, Sspon.07G0026560-1B, Sspon.07G0021590-1B, Sspon.07G0013480-1A, Sspon.03G0020280-1P, Sspon.02G0026590-2C, Sspon.03G0022670-2C, Sspon.03G0010520-2P, Sspon.07G0006960-1P, Sspon.03G0022280-2B, Sspon.07G0013390-2B, Sspon.08G0010250-3D, Sspon.01G0002140-1A, Sspon.03G0010530-3D,
Sspon.05G0000880-1P, Sspon.01G0033450-2D, Sspon.03G0010520-1P, Sspon.07G0006960-2P, Sspon.03G0010520-1A, Sspon.01G0014260-1T, Sspon.08G0010250-2B, Sspon.07G0000510-3C, Sspon.03G0036680-2C, Sspon.01G0002140-2C, Sspon.07G0006960-3C, Sspon.01G0002140-3D, Sspon.03G0036680-1P, Sspon.03G0011890-3D, Sspon.06G0023980-1B, Sspon.04G0010480-1A, Sspon.03G0022670-1P, Sspon.01G0039930-1B, Sspon.03G0010520-2C, Sspon.03G0036680-1B, Sspon.07G0021300-1T, Sspon.03G0036680-5P, Sspon.03G0020280-1A, Sspon.03G0020280-2C, Sspon.06G0024060-1B,
Sspon.07G0006960-2B, Sspon.03G0016530-1A

RNA biosynthesis > transcriptional regulation > MYB  transcription factor superfamily > transcription factor (GARP) (101):
Sspon.02G0025330-2C, Sspon.06G0007600-1P, Sspon.03G0021990-2B, Sspon.04G0005600-1A, Sspon.05G0001550-3D, Sspon.06G0010810-1A, Sspon.02G0000840-2B, Sspon.07G0007170-3D, Sspon.08G0007760-2T, Sspon.01G0023610-3D, Sspon.02G0000840-1A, Sspon.01G0049080-1B, Sspon.07G0007170-2C, Sspon.08G0000100-1A, Sspon.04G0017240-3C, Sspon.04G0005870-3D, Sspon.07G0005250-4D, Sspon.01G0008780-3P, Sspon.04G0029080-1B, Sspon.08G0007760-4D, Sspon.02G0019770-2B, Sspon.02G0029970-1A, Sspon.01G0008790-2D, Sspon.01G0008780-3D, Sspon.07G0028990-1T,
Sspon.07G0028990-1B, Sspon.02G0017090-2C, Sspon.07G0005250-2B, Sspon.06G0007600-4D, Sspon.06G0005890-2B, Sspon.02G0025330-1A, Sspon.08G0007760-1T, Sspon.08G0010930-1P, Sspon.08G0000130-1A, Sspon.04G0017240-1A, Sspon.04G0017240-4D, Sspon.01G0023610-1A, Sspon.01G0049040-1B, Sspon.01G0008790-1A, Sspon.04G0017240-2P, Sspon.08G0000100-2B, Sspon.01G0049040-1P, Sspon.03G0025320-3C, Sspon.04G0005600-2B, Sspon.06G0007600-2P, Sspon.01G0008780-1A, Sspon.04G0017240-2B, Sspon.07G0005250-3C, Sspon.08G0024970-2D, Sspon.01G0049040-2D,
Sspon.08G0010930-2B, Sspon.02G0017090-3D, Sspon.06G0010810-2C, Sspon.02G0029970-4D, Sspon.04G0017240-1P, Sspon.02G0000840-4D, Sspon.02G0017050-2C, Sspon.06G0007600-1A, Sspon.02G0025330-1P, Sspon.06G0005890-1A, Sspon.02G0029970-2B, Sspon.04G0005870-1A, Sspon.03G0025320-1A, Sspon.06G0007600-3C, Sspon.03G0025320-1P, Sspon.07G0028990-2C, Sspon.06G0010810-3D, Sspon.08G0007760-3C, Sspon.07G0005250-1T, Sspon.08G0010930-1A, Sspon.01G0023610-2B, Sspon.01G0008790-1T, Sspon.04G0005600-3D, Sspon.02G0019770-4D, Sspon.08G0007760-1P,
Sspon.06G0007600-2B, Sspon.01G0049870-1B, Sspon.02G0019770-1A, Sspon.02G0015110-2D, Sspon.08G0010930-3C, Sspon.05G0001550-2B, Sspon.04G0029080-2D, Sspon.02G0029970-3C, Sspon.07G0007170-1A, Sspon.01G0001810-1A, Sspon.08G0017770-1B, Sspon.01G0049080-3D, Sspon.08G0024970-1C, Sspon.01G0008780-2P, Sspon.04G0017240-3P, Sspon.01G0008780-1P, Sspon.03G0021990-1A, Sspon.02G0000840-3C, Sspon.02G0030200-2D, Sspon.07G0005250-1A, Sspon.01G0049080-2C, Sspon.01G0008780-2B, Sspon.07G0007190-1A, Sspon.05G0001550-1A, Sspon.08G0000100-4D,
Sspon.07G0007190-2B

RNA biosynthesis > transcriptional regulation > MYB  transcription factor superfamily > transcription factor (REVEILLE) (33):
- Sspon.01G0024880-1A
- Sspon.01G0024880-1P
- Sspon.01G0024880-2B
- Sspon.03G0021040-1A
- Sspon.03G0021040-1P
- Sspon.03G0021040-2B
- Sspon.03G0043720-1C
- Sspon.03G0043730-1C
- Sspon.04G0006090-1A
- Sspon.04G0006090-3C
- Sspon.04G0006090-4D
- Sspon.04G0006270-1A
- Sspon.04G0006270-2D
- Sspon.05G0004560-1A
- Sspon.05G0004560-1P
- Sspon.05G0004560-2B
- Sspon.05G0004560-3D
- Sspon.06G0010960-1A
- Sspon.06G0010960-2B
- Sspon.06G0010960-3C
- Sspon.06G0034300-1D
- Sspon.08G0000090-1A
- Sspon.08G0000090-2B
- Sspon.08G0000090-3C
- Sspon.08G0000090-4D
- Sspon.08G0000550-1A
- Sspon.08G0000550-1P
- Sspon.08G0000550-2B
- Sspon.08G0000550-2P
- Sspon.08G0000550-3C
- Sspon.08G0013170-1A
- Sspon.08G0013170-2B
- Sspon.08G0013170-3D
